RNA processing > pre-mRNA splicing > spliceosome-associated non-snRNP MOS4-associated complex (MAC) > associated components > component CRN/MAC10
Oryza alta, MapMan bin assignment (PLAZA 5.0)

Identifier: 16.2.5.2.6
Parent bin: RNA processing > pre-mRNA splicing > spliceosome-associated non-snRNP MOS4-associated complex (MAC) > associated components

Genes assigned to this bin (8):
- GWHGAZTO082777
- GWHGAZTO060322
- GWHGAZTO033750
- GWHGAZTO079380
- GWHGAZTO039066
- GWHGAZTO087777
- GWHGAZTO008128
- GWHGAZTO082776
